Araip.B07N1 targets
Arachis ipaensis, PlantRegMap

Method: promoter motif matches that lie in conserved elements or pass the FunTFBS conservation filter

Targets with a functional binding site (FunTFBS) (31):
Araip.K82BP Araip.45JEL Araip.VPV02 Araip.D1J0F Araip.G041R Araip.RS9FT Araip.F5F3I Araip.2I7WK Araip.1J4BQ Araip.B24BJ Araip.A2M1Q Araip.FGT8M Araip.CRQ5L Araip.1PU5F Araip.81YLC Araip.VEF69 Araip.ZSB4P Araip.UMP2F Araip.J19P0 Araip.H8S62 Araip.2JP78 Araip.2JP5X Araip.JJA34 Araip.I0PWR Araip.0V3N6
Araip.MML9E Araip.7RJ08 Araip.31X2Y Araip.1M8MW Araip.77CEC Araip.X0PQ9

Targets with a motif in a conserved element (214):
Araip.NN4UF, Araip.62GEG, Araip.CGG0M, Araip.IIT7G, Araip.L4H9I, Araip.NXP64, Araip.3FR3X, Araip.XZ8LL, Araip.868HR, Araip.B9XI4, Araip.AUY0Y, Araip.CL7PQ, Araip.H1BX3, Araip.XHN90, Araip.Q1I8I, Araip.DN1XY, Araip.LJ0YJ, Araip.CGJ5M, Araip.0A91K, Araip.TQ2BR, Araip.T34FF, Araip.D70T8, Araip.V99HB, Araip.50M3R, Araip.UPC9C,
Araip.5X628, Araip.W7INP, Araip.TQP7Q, Araip.CCK8X, Araip.MTN4Y, Araip.EJ1RQ, Araip.948YT, Araip.PH39G, Araip.6I702, Araip.I3MB4, Araip.K6B0A, Araip.50CXN, Araip.2T0SC, Araip.6HF4I, Araip.E9FQW, Araip.CWK8V, Araip.2A4VP, Araip.186SX, Araip.9Y85X, Araip.170VT, Araip.032X8, Araip.YU2P6, Araip.PZ374, Araip.VYM6K, Araip.JG02H,
Araip.6MJ6V, Araip.M7KNZ, Araip.3E6W5, Araip.7X70M, Araip.40YDN, Araip.D3XQ7, Araip.NH8DL, Araip.NS4X8, Araip.P20M1, Araip.XR8WF, Araip.DAU5G, Araip.R1ZXJ, Araip.TS0SQ, Araip.CSG3E, Araip.A6A3K, Araip.AT5WI, Araip.V2W5P, Araip.VBY9D, Araip.F5Z68, Araip.43DCR, Araip.5EZ9V, Araip.954S1, Araip.W3GSP, Araip.3C7F6, Araip.N172F,
Araip.Q09JG, Araip.81XK0, Araip.LQ0U8, Araip.BSM4X, Araip.KR4TE, Araip.DJ88S, Araip.MPM2A, Araip.D8K6L, Araip.NB0MQ, Araip.20E0I, Araip.UNE6U, Araip.NGD50, Araip.2WD0G, Araip.B9VV8, Araip.UB7JK, Araip.L4SDN, Araip.NTR9K, Araip.W3I5K, Araip.CPB88, Araip.1ZF80, Araip.4KS9Y, Araip.XN478, Araip.9I7A7, Araip.ZJ9U8, Araip.0MT3P,
Araip.LC449, Araip.JYT9K, Araip.TX336, Araip.JNQ72, Araip.P0CYG, Araip.II3JM, Araip.Y086L, Araip.V8UYA, Araip.QL8C7, Araip.P3LWR, Araip.RF1QP, Araip.C9HSJ, Araip.76W1Z, Araip.FXG98, Araip.9S8Y0, Araip.20VGU, Araip.08L1N, Araip.AUI0I, Araip.8GH41, Araip.86RJH, Araip.F8RVF, Araip.QSS23, Araip.LS3Z2, Araip.H1ZFZ, Araip.QMR7Q,
Araip.LS9BW, Araip.SL7FD, Araip.WT5SG, Araip.K9GJK, Araip.S0PAC, Araip.Y6SH4, Araip.M2XX0, Araip.03GMA, Araip.I8TME, Araip.F92RX, Araip.4NP89, Araip.KCL5W, Araip.JRV8K, Araip.DTX6D, Araip.VRE44, Araip.PX5EW, Araip.Z2A7C, Araip.ZPW0R, Araip.S94FA, Araip.M9UM5, Araip.WEP1Y, Araip.K32I2, Araip.HL0YC, Araip.E5STG, Araip.BP3PN,
Araip.D3JC1, Araip.V7P6Y, Araip.52I8D, Araip.4N0QC, Araip.0N00W, Araip.37R8E, Araip.BX1V3, Araip.SMQ4C, Araip.GX6D3, Araip.9B2HY, Araip.W48PV, Araip.I055V, Araip.6U39M, Araip.F8YJ7, Araip.D7RCX, Araip.W0E3Z, Araip.LTD8F, Araip.CMC14, Araip.1837D, Araip.89ZIQ, Araip.KC5UM, Araip.FD48J, Araip.256VQ, Araip.34JE3, Araip.3NM2I,
Araip.7KX61, Araip.HP9ZJ, Araip.BJ25J, Araip.UQT8V, Araip.FMA28, Araip.FUS45, Araip.GY0P0, Araip.7XP2T, Araip.ZZ7AC, Araip.PGB0K, Araip.SD833, Araip.S9EMR, Araip.D71PR, Araip.40HG0, Araip.HV14Q, Araip.G9LAW, Araip.2487W, Araip.N0A2Y, Araip.I4GZH, Araip.5RP7U, Araip.K6VSE, Araip.EN4MS, Araip.W6TR0, Araip.04KZI, Araip.5Q10M,
Araip.X71HS, Araip.8WD7X, Araip.M08WR, Araip.GX0I2, Araip.7A35E, Araip.U7MDV, Araip.A6YRG, Araip.2H669, Araip.EMM2R, Araip.82DPQ, Araip.YH2MG, Araip.J2JKQ, Araip.N5J1U, Araip.W8764
